Organism: Phycisphaera mikurensis NBRC 102666, genome GCF_000284115.1 (Planctomycetota); 6 of 10 orthologous groups of one pathway present.

- AcoB, Pyruvate/2-oxoglutarate/acetoin dehydrogenase complex, dehydrogenase (E1) component, beta subunit (COG0022; EC 1.2.4.1): PSMK_RS00120 (WP_014435404.1, 350 aa), PSMK_RS04930 (WP_169332062.1, 1161 aa)
- AceF, Pyruvate/2-oxoglutarate dehydrogenase complex, dihydrolipoamide acyltransferase (E2) component (COG0508; EC 2.3.1.12): PSMK_RS04930 (WP_169332062.1, 1161 aa), PSMK_RS15215 (WP_014438526.1, 440 aa), PSMK_RS18400 (WP_014436642.1, 461 aa)
- PorA, Pyruvate:ferredoxin oxidoreductase or related 2-oxoacid:ferredoxin oxidoreductase, alpha subunit (COG0674; EC 1.2.7.1): PSMK_RS08900 (WP_014437238.1, 643 aa)
- PorB, Pyruvate:ferredoxin oxidoreductase or related 2-oxoacid:ferredoxin oxidoreductase, beta subunit (COG1013; EC 1.2.7.1): PSMK_RS08635 (WP_014437186.1, 355 aa)
- PorG, Pyruvate:ferredoxin oxidoreductase or related 2-oxoacid:ferredoxin oxidoreductase, gamma subunit (COG1014; EC 1.2.7.1): PSMK_RS08900 (WP_014437238.1, 643 aa)
- AcoA, TPP-dependent pyruvate or acetoin dehydrogenase subunit alpha (COG1071; EC 1.2.4.1): PSMK_RS00135 (WP_014435408.1, 405 aa), PSMK_RS04930 (WP_169332062.1, 1161 aa)
Not found in this genome: PorD (COG1144), PflD (COG1882), AceE (COG2609), PDC1 (COG3961)

Pathway or system: Pyruvate oxidation.
